Organism: Shewanella mangrovi. Proteins placed by automatic annotation (unreviewed entries).

Member: long-chain-acyl-CoA dehydrogenase (EC 1.3.8.8); medium-chain acyl-CoA dehydrogenase (EC 1.3.8.7). Genes: HR45_11830 (A0A094JBT4), fadE (HR45_11245, A0A094JDE0)
  a long-chain 2,3-saturated fatty acyl-CoA + oxidized [electron-transfer flavoprotein] + H(+) = a long-chain (2E)-enoyl-CoA + reduced [electron-transfer flavoprotein] [RHEA:17721]
  a medium-chain 2,3-saturated fatty acyl-CoA + oxidized [electron-transfer flavoprotein] + H(+) = a medium-chain (2E)-enoyl-CoA + reduced [electron-transfer flavoprotein] [RHEA:14477]
Member: acetyl-CoA C-acyltransferase (EC 2.3.1.16). Genes: fadI (HR45_04695, A0A094JFJ6), fadA (HR45_18010, A0A094JUK0)
  an acyl-CoA + acetyl-CoA = a 3-oxoacyl-CoA + CoA [RHEA:21564]
Member: 3-hydroxyacyl-CoA dehydrogenase (EC 1.1.1.35). Genes: fadB (HR45_18015, A0A094JA76), fadJ (HR45_04690, A0A094JKY7)
  a (3S)-3-hydroxyacyl-CoA + NAD(+) = a 3-oxoacyl-CoA + NADH + H(+) [RHEA:22432]

Pathway: fatty acid beta-oxidation (lipid metabolism) in Shewanella mangrovi.
